CENPW: predicted functional interactions
Reactome functional interaction network. Organism: Homo sapiens.

CENPW has a predicted functional interaction (classifier score) with AURKB (0.91), BIRC5 (0.90), CCNA2 (0.89), CCNB1 (0.90), CCNB2 (0.90), CDC20 (0.90), CDCA5 (0.89), CDCA8 (0.93), CKS2 (0.88), DLGAP5 (0.88), KIF18B (0.92), KIF2C (0.92), KIFC1 (0.88), MAD2L1 (0.92), NCAPG (0.92), NCAPH (0.90), NDC80 (0.93), NUF2 (0.92), PLK1 (0.88), PTTG1 (0.90), SGO1 (0.93), SKA1 (0.94), SKA3 (0.96), SPAG5 (0.92), SPC24 (0.92), SPC25 (0.93), SPDL1 (0.89), UBE2C (0.91), ZWILCH (0.89), ZWINT (0.97).